# Valine, leucine and isoleucine degradation - Rhizobium rhododendri
KEGG pathway rrho00280
Organism: Rhizobium rhododendri (Prokaryotes > Bacteria > Alphaproteobacteria > Rhizobium)
The steps and any description are KEGG's general ones. This genome's genes are matched to them by orthology.
Only part of this genome's gene assignments is listed here.
Class: Metabolism > Amino acid metabolism

[Propanoyl-CoA metabolism, propanoyl-CoA => succinyl-CoA (module M00741, complete in this genome)]
1. Propanoyl-CoA => (S)-Methylmalonyl-CoA. ATP + Propanoyl-CoA + HCO3- <=> ADP + Orthophosphate + (S)-Methylmalonyl-CoA (R01859, EC 6.4.1.3). Catalysed by propionyl-CoA carboxylase alpha subunit: PR018_07070; propionyl-CoA carboxylase beta subunit: PR018_07100; acetyl-CoA/propionyl-CoA/long-chain acyl-CoA carboxylase, biotin carboxylase, biotin carboxyl carrier protein: PR018_19720.
2. (S)-Methylmalonyl-CoA <=> (R)-Methylmalonyl-CoA. (R)-Methylmalonyl-CoA <=> (S)-Methylmalonyl-CoA (R02765, EC 5.1.99.1). Catalysed by methylmalonyl-CoA/ethylmalonyl-CoA epimerase: mce (PR018_04855).
3. (R)-Methylmalonyl-CoA <=> Succinyl-CoA (R00833, EC 5.4.99.2). Catalysed by methylmalonyl-CoA mutase: scpA (PR018_02870), PR018_02875.

[Further reactions]
- L-Leucine <=> 4-Methyl-2-oxopentanoate. L-Leucine + 2-Oxoglutarate <=> 4-Methyl-2-oxopentanoate + L-Glutamate (R01090, EC 2.6.1.42). Catalysed by branched-chain amino acid aminotransferase: PR018_02955, PR018_09545.
- Enzyme N6-(dihydrolipoyl)lysine => Enzyme N6-(lipoyl)lysine. Enzyme N6-(dihydrolipoyl)lysine + NAD+ <=> Enzyme N6-(lipoyl)lysine + NADH + H+ (R07618, EC 1.8.1.4). Catalysed by dihydrolipoyl dehydrogenase: lpdA (PR018_06160), lpdA (PR018_14325).
- 3-Methylbutanoyl-CoA => 3-Methylcrotonyl-CoA. 3-Methylbutanoyl-CoA + FAD <=> 3-Methylcrotonyl-CoA + FADH2 (R04095, EC 1.3.8.7). Catalysed by acyl-CoA dehydrogenase: PR018_11310, PR018_14870.
- (S)-2-Methylbutanoyl-CoA => 2-Methylbut-2-enoyl-CoA. (S)-2-Methylbutanoyl-CoA + Acceptor <=> 2-Methylbut-2-enoyl-CoA + Reduced acceptor (R03172, EC 1.3.8.7). Catalysed by acyl-CoA dehydrogenase: PR018_11310, PR018_14870.
- 2-Methylbut-2-enoyl-CoA => (2S,3S)-3-Hydroxy-2-methylbutanoyl-CoA. (2S,3S)-3-Hydroxy-2-methylbutanoyl-CoA <=> 2-Methylbut-2-enoyl-CoA + H2O (R04204, EC 4.2.1.17). Catalysed by enoyl-CoA hydratase: PR018_17865; 3-hydroxyacyl-CoA dehydrogenase / enoyl-CoA hydratase / 3-hydroxybutyryl-CoA epimerase: PR018_00830.
- (2S,3S)-3-Hydroxy-2-methylbutanoyl-CoA <=> 2-Methylacetoacetyl-CoA. (2S,3S)-3-Hydroxy-2-methylbutanoyl-CoA + NAD+ <=> 2-Methylacetoacetyl-CoA + NADH + H+ (R04203, EC 1.1.1.35). Catalysed by 3-hydroxyacyl-CoA dehydrogenase / enoyl-CoA hydratase / 3-hydroxybutyryl-CoA epimerase: PR018_00830.
- Acetyl-CoA <=> Acetoacetyl-CoA. 2 Acetyl-CoA <=> CoA + Acetoacetyl-CoA (R00238, EC 2.3.1.9). Catalysed by acetyl-CoA C-acetyltransferase: PR018_00825, PR018_15035.
- 2-Methylpropanoyl-CoA => 2-Methylprop-2-enoyl-CoA. 2-Methylpropanoyl-CoA + Acceptor <=> 2-Methylprop-2-enoyl-CoA + Reduced acceptor (R02661, EC 1.3.8.7). Catalysed by acyl-CoA dehydrogenase: PR018_11310, PR018_14870.
- 2-Methylprop-2-enoyl-CoA => (S)-3-Hydroxyisobutyryl-CoA. 2-Methylprop-2-enoyl-CoA + H2O <=> (S)-3-Hydroxyisobutyryl-CoA (R04224, EC 4.2.1.17). Catalysed by enoyl-CoA hydratase: PR018_17865; 3-hydroxyacyl-CoA dehydrogenase / enoyl-CoA hydratase / 3-hydroxybutyryl-CoA epimerase: PR018_00830.
- (S)-3-Hydroxyisobutyrate <=> (S)-Methylmalonate semialdehyde. (S)-3-Hydroxyisobutyrate + NAD+ <=> (S)-Methylmalonate semialdehyde + NADH + H+ (R05066, EC 1.1.1.31). Catalysed by 3-hydroxyisobutyrate dehydrogenase: PR018_07815.
- (S)-Methylmalonate semialdehyde => Methylmalonate. (S)-Methylmalonate semialdehyde + NAD+ + H2O <=> Methylmalonate + NADH + H+ (R03869, EC 1.2.1.3). Catalysed by aldehyde dehydrogenase (NAD+): PR018_23785, PR018_24540.
- 3-Methylcrotonyl-CoA <=> 3-Hydroxyisovaleryl-CoA. 3-Hydroxyisovaleryl-CoA <=> 3-Methylcrotonyl-CoA + H2O (R04137, EC 4.2.1.17). Catalysed by enoyl-CoA hydratase: PR018_17865; 3-hydroxyacyl-CoA dehydrogenase / enoyl-CoA hydratase / 3-hydroxybutyryl-CoA epimerase: PR018_00830.
- Acetoacetate => Acetoacetyl-CoA. ATP + Acetoacetate + CoA <=> AMP + Diphosphate + Acetoacetyl-CoA (R01357, EC 6.2.1.16). Catalysed by acetoacetyl-CoA synthetase: PR018_01355.
- L-Valine <=> 3-Methyl-2-oxobutanoic acid. L-Valine + 2-Oxoglutarate <=> 3-Methyl-2-oxobutanoic acid + L-Glutamate (R01214, EC 2.6.1.42). Catalysed by branched-chain amino acid aminotransferase: PR018_02955, PR018_09545.
- 2-Methyl-3-oxopropanoate => Propanoyl-CoA. 2-Methyl-3-oxopropanoate + CoA + NAD+ <=> Propanoyl-CoA + CO2 + NADH + H+ (R00922, EC 1.2.1.27). Catalysed by malonate-semialdehyde dehydrogenase (acetylating) / methylmalonate-semialdehyde dehydrogenase: PR018_01420.
- L-Isoleucine <=> (S)-3-Methyl-2-oxopentanoic acid. L-Isoleucine + 2-Oxoglutarate <=> (S)-3-Methyl-2-oxopentanoic acid + L-Glutamate (R02199, EC 2.6.1.42). Catalysed by branched-chain amino acid aminotransferase: PR018_02955, PR018_09545.
- L-3-Aminoisobutanoate <=> (S)-Methylmalonate semialdehyde. L-Alanine + (S)-Methylmalonate semialdehyde <=> Pyruvate + L-3-Aminoisobutanoate (R04187, EC 2.6.1.18). Catalysed by beta-alanine--pyruvate transaminase: PR018_10205.

[Modules complete in this genome]
- Propanoyl-CoA metabolism, propanoyl-CoA => succinyl-CoA (M00741)
